Organism: Microlunatus parietis. Proteins placed by automatic annotation (unreviewed entries).

Member: thymidylate synthase (EC 2.1.1.45). Genes: thyA (BKA15_004972, A0A7Y9IBL2)
  dUMP + (6R)-5,10-methylene-5,6,7,8-tetrahydrofolate = 7,8-dihydrofolate + dTMP [RHEA:12104]

Pathway: dTTP biosynthesis (pyrimidine metabolism) in Microlunatus parietis.
